# Protein modification > lipidation > glycophosphatidylinositol (GPI) anchor addition > GPI pre-assembly > phosphodiesterase (PIG-O)

Organism: Calamus simplicifolius
Source: MapMan bin assignment (PLAZA 5.0)

Genes assigned to this bin (1):
- CALSI_Maker00046387

Identifier: 18.3.4.1.8
Parent bin: Protein modification > lipidation > glycophosphatidylinositol (GPI) anchor addition > GPI pre-assembly
